A KEGG organism pathway
Organism: Pseudomonas phoenicis 1P02AnB
Projected from a reference pathway through KEGG orthologs, so not all of it need apply to this organism.
Only part of this genome's gene assignments is listed here.

Reaction sequence 1 (genes listed for only part of it):
1) L-Glutamate => L-Glutamyl-tRNA(Glu). tRNA(Glu) + L-Glutamate + ATP <=> L-Glutamyl-tRNA(Glu) + Diphosphate + AMP (R05578, EC 6.1.1.17). Catalysed by glutamyl-tRNA synthetase: gltX (AA0Z93_15780).
2) L-Glutamyl-tRNA(Glu) => (S)-4-Amino-5-oxopentanoate. L-Glutamyl-tRNA(Glu) + NADPH + H+ <=> (S)-4-Amino-5-oxopentanoate + tRNA(Glu) + NADP+ (R04109, EC 1.2.1.70). Catalysed by glutamyl-tRNA reductase: hemA (AA0Z93_10980).
3) (S)-4-Amino-5-oxopentanoate => 5-Aminolevulinate. Reaction R02272.
4) 5-Aminolevulinate => Porphobilinogen. Reaction R00036.
5) Porphobilinogen => Hydroxymethylbilane. 4 Porphobilinogen + H2O <=> Hydroxymethylbilane + 4 Ammonia (R00084, EC 2.5.1.61). Catalysed by hydroxymethylbilane synthase: hemC (AA0Z93_08440).
6) Hydroxymethylbilane => Uroporphyrinogen III. Reaction R03165.
7) Uroporphyrinogen III => Coproporphyrinogen III. Uroporphyrinogen III <=> Coproporphyrinogen III + 4 CO2 (R03197, EC 4.1.1.37). Catalysed by uroporphyrinogen decarboxylase: hemE (AA0Z93_06105).
8) Coproporphyrinogen III => Protoporphyrinogen IX. Coproporphyrinogen III + Oxygen <=> Protoporphyrinogen IX + 2 CO2 + 2 H2O (R03220, EC 1.3.3.3). Catalysed by coproporphyrinogen III oxidase: hemF (AA0Z93_07850). Alternatively: Coproporphyrinogen III + 2 S-Adenosyl-L-methionine <=> Protoporphyrinogen IX + 2 CO2 + 2 L-Methionine + 2 5'-Deoxyadenosine (R06895, EC 1.3.98.3). Catalysed by oxygen-independent coproporphyrinogen III oxidase: hemN (AA0Z93_21450).
9) Protoporphyrinogen IX => Protoporphyrin. Reaction R03222 or R09489 or R12605.
10) Protoporphyrin => Heme. Reaction R00310.

Reaction sequence 2 (genes listed for only part of it):
1) L-Glutamyl-tRNA(Glu) => (S)-4-Amino-5-oxopentanoate. Reaction R04109 (hemA), as in step 2 of reaction sequence 1.
2) (S)-4-Amino-5-oxopentanoate => 5-Aminolevulinate. Reaction R02272.
3) 5-Aminolevulinate => Porphobilinogen. Reaction R00036.
4) Porphobilinogen => Hydroxymethylbilane. Reaction R00084 (hemC), as in step 5 of reaction sequence 1.
5) Hydroxymethylbilane => Uroporphyrinogen III. Reaction R03165.
6) Uroporphyrinogen III => Precorrin 2. 2 S-Adenosyl-L-methionine + Uroporphyrinogen III <=> 2 S-Adenosyl-L-homocysteine + Precorrin 2 (R03194, EC 2.1.1.107). Catalysed by uroporphyrin-III C-methyltransferase / precorrin-2 dehydrogenase / sirohydrochlorin ferrochelatase: cysG (AA0Z93_20840).
7) Precorrin 2 => Sirohydrochlorin. Precorrin 2 + NAD+ <=> Sirohydrochlorin + NADH + H+ (R03947, EC 1.3.1.76). Catalysed by uroporphyrin-III C-methyltransferase / precorrin-2 dehydrogenase / sirohydrochlorin ferrochelatase: cysG.
8) Sirohydrochlorin => Siroheme. Siroheme + 2 H+ <=> Fe2+ + Sirohydrochlorin (R02864, EC 4.99.1.4). Catalysed by uroporphyrin-III C-methyltransferase / precorrin-2 dehydrogenase / sirohydrochlorin ferrochelatase: cysG.

Further reactions:
  Cobalt-factor III => Cobalt-precorrin 4. S-Adenosyl-L-methionine + Cobalt-factor III + Reduced acceptor <=> S-Adenosyl-L-homocysteine + Cobalt-precorrin 4 + Acceptor (R11580, EC 2.1.1.272). Catalysed by cobalt-precorrin 5A hydrolase / cobalt-factor III methyltransferase / precorrin-3B C17-methyltransferase: cobJ (AA0Z93_10110).
  Cobalt-precorrin 5A => Cobalt-precorrin 5B. Cobalt-precorrin 5A + H2O <=> Cobalt-precorrin 5B + Acetaldehyde (R07772, EC 3.7.1.12). Catalysed by cobalt-precorrin 5A hydrolase / cobalt-factor III methyltransferase / precorrin-3B C17-methyltransferase: cobJ.
  Cobalt-dihydro-precorrin 6 => Cobalt-precorrin 7. Cobalt-dihydro-precorrin 6 + S-Adenosyl-L-methionine <=> Cobalt-precorrin 7 + S-Adenosyl-L-homocysteine + CO2 (R07774, EC 2.1.1.196). Catalysed by precorrin-6B C5,15-methyltransferase / cobalt-precorrin-6B C5,C15-methyltransferase: cbiE (AA0Z93_10090).
  Cobalt-precorrin 7 => Cobalt-precorrin 8. Cobalt-precorrin 7 + S-Adenosyl-L-methionine <=> Cobalt-precorrin 8 + S-Adenosyl-L-homocysteine (R07775, EC 2.1.1.289). Catalysed by precorrin-6B C5,15-methyltransferase / cobalt-precorrin-6B C5,C15-methyltransferase: cbiE.
  Precorrin 3B => Precorrin 4. S-Adenosyl-L-methionine + Precorrin 3B <=> S-Adenosyl-L-homocysteine + Precorrin 4 (R05180, EC 2.1.1.131). Catalysed by cobalt-precorrin 5A hydrolase / cobalt-factor III methyltransferase / precorrin-3B C17-methyltransferase: cobJ.
  Precorrin 6Y => Precorrin 8X. 2 S-Adenosyl-L-methionine + Precorrin 6Y <=> 2 S-Adenosyl-L-homocysteine + Precorrin 8X + CO2 (R05149, EC 2.1.1.132). Catalysed by precorrin-6B C5,15-methyltransferase / cobalt-precorrin-6B C5,C15-methyltransferase: cbiE.
  Uroporphyrinogen I => Coproporphyrinogen I. Uroporphyrinogen I <=> Coproporphyrinogen I + 4 CO2 (R04972, EC 4.1.1.37). Catalysed by uroporphyrinogen decarboxylase: hemE.
  Heme => Heme O. Heme + H2O + trans,trans-Farnesyl diphosphate <=> Heme O + Diphosphate (R07411, EC 2.5.1.141). Catalysed by heme o synthase: cyoE (AA0Z93_03535).

The pathway described above: Porphyrin metabolism - Pseudomonas phoenicis 1P02AnB
KEGG pathway pphz00860
Class: Metabolism > Metabolism of cofactors and vitamins

Porphyrins are a group of chemical compounds with the backbone ring structure consisting of four linked pyrrole units. Metal complexes of porphyrins, as well as those of corrinoids with the one-carbon shorter ring structure, play important biological roles. They include iron-containing heme, magnesium-containing chlorophyll, nickel-containing coenzyme F430 and cobalt-containing cobamide (such as vitamin B12 coenzyme) as shown in this map.
